L-histidine biosynthesis in Acinetobacter dispersus

Class: Amino-acid biosynthesis. Proteins placed by automatic annotation (unreviewed entries).

Sub-pathway: L-histidine from 5-phospho-alpha-D-ribose 1-diphosphate
Step 1 of 9: ATP phosphoribosyltransferase (EC 2.4.2.17). Genes: hisG (F904_03255, N9R8P0)
  1-(5-phospho-beta-D-ribosyl)-ATP + diphosphate = 5-phospho-alpha-D-ribose 1-diphosphate + ATP [RHEA:18473]
Step 3 of 9: phosphoribosyl-AMP cyclohydrolase (EC 3.5.4.19); phosphoribosyl-ATP diphosphatase (EC 3.6.1.31). Genes: hisI (F904_03429, N9MKU3)
  1-(5-phospho-beta-D-ribosyl)-5'-AMP + H2O = 1-(5-phospho-beta-D-ribosyl)-5-[(5-phospho-beta-D-ribosylamino)methylideneamino]imidazole-4-carboxamide [RHEA:20049]
  1-(5-phospho-beta-D-ribosyl)-ATP + H2O = 1-(5-phospho-beta-D-ribosyl)-5'-AMP + diphosphate + H(+) [RHEA:22828]
Step 4 of 9: 1-(5-phosphoribosyl)-5-[(5-phosphoribosylamino)methylideneamino]imidazole-4-carboxamide isomerase (EC 5.3.1.16). Genes: hisA (F904_00974, N9MLA6)
  1-(5-phospho-beta-D-ribosyl)-5-[(5-phospho-beta-D-ribosylamino)methylideneamino]imidazole-4-carboxamide = 5-[(5-phospho-1-deoxy-D-ribulos-1-ylimino)methylamino]-1-(5-phospho-beta-D-ribosyl)imidazole-4-carboxamide [RHEA:15469]
Step 5 of 9: imidazole glycerol-phosphate synthase (EC 4.3.2.10). Genes: hisF (F904_00984, N9R680)
  5-[(5-phospho-1-deoxy-D-ribulos-1-ylimino)methylamino]-1-(5-phospho-beta-D-ribosyl)imidazole-4-carboxamide + L-glutamine = D-erythro-1-(imidazol-4-yl)glycerol 3-phosphate + 5-amino-1-(5-phospho-beta-D-ribosyl)imidazole-4-carboxamide + L-glutamate + H(+) [RHEA:24793]
Step 5 of 9: imidazole glycerol-phosphate synthase (EC 4.3.2.10); glutaminase (EC 3.5.1.2). Genes: hisH (F904_00970, N9MTQ2)
  5-[(5-phospho-1-deoxy-D-ribulos-1-ylimino)methylamino]-1-(5-phospho-beta-D-ribosyl)imidazole-4-carboxamide + L-glutamine = D-erythro-1-(imidazol-4-yl)glycerol 3-phosphate + 5-amino-1-(5-phospho-beta-D-ribosyl)imidazole-4-carboxamide + L-glutamate + H(+) [RHEA:24793]
  L-glutamine + H2O = L-glutamate + NH4(+) [RHEA:15889]
Step 6 of 9: imidazoleglycerol-phosphate dehydratase (EC 4.2.1.19). Genes: hisB (F904_00969, N9MLA4)
  D-erythro-1-(imidazol-4-yl)glycerol 3-phosphate = 3-(imidazol-4-yl)-2-oxopropyl phosphate + H2O [RHEA:11040]
Step 7 of 9: histidinol-phosphate transaminase (EC 2.6.1.9). Genes: hisC (F904_03251, N9MJ33)
  L-histidinol phosphate + 2-oxoglutarate = 3-(imidazol-4-yl)-2-oxopropyl phosphate + L-glutamate [RHEA:23744]
Step 9 of 9: histidinol dehydrogenase (EC 1.1.1.23). Genes: hisD (F904_03252, N9MRA1)
  L-histidinol + 2 NAD(+) + H2O = L-histidine + 2 NADH + 3 H(+) [RHEA:20641]

Not placed at a step:
Other members. Genes: hisZ (F904_02553, N9L8M4)
